One subsystem of AGORA2 Ruminococcus bromii ERR1022486, a genome-scale metabolic model of Ruminococcus bromii ERR1022486, version 2.01: 112 reactions and 14 genes.

reaction | equation | compartment | EC | gene rule | PMID
14-methyl-hexa-decanoyl-ACP[acyl-carrier-protein] transferase | 14-methyl-hexa-decanoyl-ACP + Coenzyme A <-> acyl carrier protein + fa12coa,Anteiso-C17:0 CoA Anteisoheptadecanoyl-CoA | cytosol | 2.3.1.180 | ERR1022486.contigs.RAST.CDS.589 | -
2-methylbutanoyl-CoA[acyl-carrier-protein] transferase | 2-methylbutanoyl-CoA(4-) + acyl carrier protein <-> 2-methylbutanoyl-ACP,2-methylbutyryl-ACP + Coenzyme A | cytosol | 2.3.1.180 | ERR1022486.contigs.RAST.CDS.589 | -
12-methyl-tetra-decanoyl-ACP[acyl-carrier-protein] transferase | 12-methyl-tetra-decanoyl-ACP + Coenzyme A <-> acyl carrier protein + fa4coa,Anteiso-C15:0 CoA Anteisopentadecanoyl-CoA | cytosol | 2.3.1.180 | ERR1022486.contigs.RAST.CDS.589 | -
2-methylpropionyl-CoA[acyl-carrier-protein] transferase | acyl carrier protein + isobutyryl-CoA(4-) <-> 2-methylpropionyl-ACP,isobutyryl-ACP + Coenzyme A | cytosol | 2.3.1.180 | ERR1022486.contigs.RAST.CDS.589 | -
14-methyl-pentadecanoyl-ACP[acyl-carrier-protein] transferase | 14-methyl-pentadecanoyl-ACP + Coenzyme A <-> acyl carrier protein + fa6coa,Iso-C16:0 CoA Isohexadecanoyl-CoA | cytosol | 2.3.1.180 | ERR1022486.contigs.RAST.CDS.589 | -
15-methyl-hexa-decanoyl-ACP[acyl-carrier-protein] transferase | 15-methyl-hexa-decanoyl-ACP + Coenzyme A <-> acyl carrier protein + fa11coa, Iso-C17:0 CoA Isoheptadecanoyl-CoA | cytosol | 2.3.1.180 | ERR1022486.contigs.RAST.CDS.589 | -
13-methyl-tetra-decanoyl-ACP[acyl-carrier-protein] transferase | 13-methyl-tetra-decanoyl-ACP + Coenzyme A <-> acyl carrier protein + fa3coa,Iso-C15:0 CoA Isopentadecanoyl-CoA | cytosol | 2.3.1.180 | ERR1022486.contigs.RAST.CDS.589 | -
12-methyl-tridecanoyl-ACP[acyl-carrier-protein] transferase | 12-methyl-tridecanoyl-ACP + Coenzyme A <-> acyl carrier protein + fa1coa,Iso-C14:0 CoA Isotetradecanoyl-CoA | cytosol | 2.3.1.180 | ERR1022486.contigs.RAST.CDS.589 | -
3-methylbutanoyl-CoA[acyl-carrier-protein] transferase | acyl carrier protein + Isovaleryl-CoA <-> 3-methylbutanoyl-ACP,isovaleryl-ACP + Coenzyme A | cytosol | 2.3.1.180 | ERR1022486.contigs.RAST.CDS.589 | -
hexadecanoyl-ACP[acyl-carrier-protein] transferase | Coenzyme A + Palmitoyl-ACP (n-C16:0ACP) <-> acyl carrier protein + Palmitoyl-CoA (n-C16:0CoA) | cytosol | 2.3.1.180 | ERR1022486.contigs.RAST.CDS.589 | -
stearyl-ACP[acyl-carrier-protein] transferase | Coenzyme A + Octadecanoyl-ACP (n-C18:0ACP) <-> acyl carrier protein + Stearoyl-CoA (n-C18:0CoA) | cytosol | 2.3.1.180 | ERR1022486.contigs.RAST.CDS.589 | -
tetradecanoyl-ACP[acyl-carrier-protein] transferase | Coenzyme A + Myristoyl-ACP (n-C14:0ACP) <-> acyl carrier protein + Tetradecanoyl-CoA (n-C14:0CoA) | cytosol | 2.3.1.180 | ERR1022486.contigs.RAST.CDS.589 | -
myristoyl-1-acylglycerol-3-phosphate O-acyltransferase | 1-tetradecanoyl-sn-glycerol 3-phosphate + Tetradecanoyl-CoA (n-C14:0CoA) -> Coenzyme A + 1,2-ditetradecanoyl-sn-glycerol 3-phosphate | cytosol | 2.3.1.51 | ERR1022486.contigs.RAST.CDS.850 or ERR1022486.contigs.RAST.CDS.1711 | -
CDP-diacylglycerol synthetase (n-C14:0) | CTP + proton + 1,2-ditetradecanoyl-sn-glycerol 3-phosphate -> CDP-1,2-ditetradecanoylglycerol + Diphosphate | cytosol | 2.7.7.41 | ERR1022486.contigs.RAST.CDS.2088 | -
Phosphatidylglycerol synthase (n-C14:0) | CDP-1,2-ditetradecanoylglycerol + Glycerol 3-phosphate -> CMP + proton + Phosphatidylglycerophosphate (ditetradecanoyl, n-C14:0) | cytosol | 2.7.8.5 | ERR1022486.contigs.RAST.CDS.921 or ERR1022486.contigs.RAST.CDS.237 | -
phosphatidylglycerol phosphate phosphatase (n-C14:0) | Water + Phosphatidylglycerophosphate (ditetradecanoyl, n-C14:0) -> Phosphatidylglycerol (ditetradecanoyl, n-C14:0) + hydrogenphosphate | cytosol | 3.1.3.27 | ERR1022486.contigs.RAST.CDS.280 | -
myristoyl-cardiolipin synthase | 2 Phosphatidylglycerol (ditetradecanoyl, n-C14:0) <-> cardiolipin (tetratetradecanoyl, n-C14:0) + Glycerol | cytosol | 2.7.8.- | ERR1022486.contigs.RAST.CDS.1657 | -
palmitoyl-cardiolipin synthase | 2 Phosphatidylglycerol (dihexadecanoyl, n-C16:0) <-> cardiolipin (tetrahexadecanoyl, n-C16:0) + Glycerol | cytosol | 2.7.8.- | ERR1022486.contigs.RAST.CDS.1657 | -
stearoyl-cardiolipin synthase | 2 Phosphatidylglycerol (dioctadecanoyl, n-C18:0) <-> cardiolipin (tetraoctadecanoyl, n-C18:0) + Glycerol | cytosol | 2.7.8.- | ERR1022486.contigs.RAST.CDS.1657 | -
anteisopentadecanoyl-cardiolipin synthase | 2 Phosphatidylglycerol (12-methyl-tetradecanoyl, anteiso-C15) <-> cardiolipin (12-methyl-tetradecanoyl, anteiso-C15) + Glycerol | cytosol | 2.7.8.- | ERR1022486.contigs.RAST.CDS.1657 | -
anteisoheptadecanoyl-cardiolipin synthase | 2 Phosphatidylglycerol (14-methyl-hexadecanoyl, anteiso-C17) <-> cardiolipin (14-methyl-hexadecanoyl, anteiso-C17) + Glycerol | cytosol | 2.7.8.- | ERR1022486.contigs.RAST.CDS.1657 | -
isotetradecanoyl-cardiolipin synthase | 2 Phosphatidylglycerol (12-methyltridecanoyl, iso-C14) <-> cardiolipin (12-methyl-tridecanoyl, iso-C14) + Glycerol | cytosol | 2.7.8.- | ERR1022486.contigs.RAST.CDS.1657 | -
isopentadecanoyl-cardiolipin synthase | 2 Phosphatidylglycerol (13-methyltetradecanoyl, iso-C15) <-> cardiolipin (13-methyl-tetradecanoyl, iso-C15) + Glycerol | cytosol | 2.7.8.- | ERR1022486.contigs.RAST.CDS.1657 | -
isohexadecanoyl-cardiolipin synthase | 2 Phosphatidylglycerol (14-methylpentadecanoyl, iso-C16) <-> cardiolipin (14-methyl-pentadecanoyl, iso-C16) + Glycerol | cytosol | 2.7.8.- | ERR1022486.contigs.RAST.CDS.1657 | -
isoheptadecanoyl-cardiolipin synthase | 2 Phosphatidylglycerol (15-methyl-hexadecanoyl, iso-C17) <-> cardiolipin (15-methyl-hexadecanoyl, iso-C17) + Glycerol | cytosol | 2.7.8.- | ERR1022486.contigs.RAST.CDS.1657 | -
Glycerol dehydrogenase | Glycerol + Nicotinamide adenine dinucleotide -> glycerone + proton + Nicotinamide adenine dinucleotide - reduced | cytosol | 1.1.1.6 | ERR1022486.contigs.RAST.CDS.760 | -
stearoyl-1-acylglycerol-3-phosphate O-acyltransferase | 1-octadecanoyl-sn-glycerol 3-phosphate + Stearoyl-CoA (n-C18:0CoA) -> Coenzyme A + 1,2-dioctadecanoyl-sn-glycerol 3-phosphate | cytosol | 2.3.1.51 | ERR1022486.contigs.RAST.CDS.1711 or ERR1022486.contigs.RAST.CDS.850 | -
CDP-diacylglycerol synthetase (n-C18:0) | CTP + proton + 1,2-dioctadecanoyl-sn-glycerol 3-phosphate -> CDP-1,2-dioctadecanoylglycerol + Diphosphate | cytosol | 2.7.7.41 | ERR1022486.contigs.RAST.CDS.2088 | -
Phosphatidylglycerol synthase (n-C18:0) | CDP-1,2-dioctadecanoylglycerol + Glycerol 3-phosphate -> CMP + proton + Phosphatidylglycerophosphate (dioctadecanoyl, n-C18:0) | cytosol | 2.7.8.5 | ERR1022486.contigs.RAST.CDS.921 or ERR1022486.contigs.RAST.CDS.237 | -
phosphatidylglycerol phosphate phosphatase (n-C18:0) | Water + Phosphatidylglycerophosphate (dioctadecanoyl, n-C18:0) -> Phosphatidylglycerol (dioctadecanoyl, n-C18:0) + hydrogenphosphate | cytosol | 3.1.3.27 | ERR1022486.contigs.RAST.CDS.280 | -
Phosphatidylserine syntase (n-C18:0) | CDP-1,2-dioctadecanoylglycerol + L-serine -> CMP + proton + phosphatidylserine (dioctadecanoyl, n-C18:0) | cytosol | 2.7.8.8 | - | -
Phosphatidylserine decarboxylase (n-C18:0) | proton + phosphatidylserine (dioctadecanoyl, n-C18:0) -> Carbon dioxide + phosphatidylethanolamine (dioctadecanoyl, n-C18:0) | cytosol | 4.1.1.65 | - | -
palmitoyl-1-acylglycerol-3-phosphate O-acyltransferase | 1-hexadecanoyl-sn-glycerol 3-phosphate + Palmitoyl-CoA (n-C16:0CoA) -> Coenzyme A + 1,2-dihexadecanoyl-sn-glycerol 3-phosphate | cytosol | 2.3.1.51 | ERR1022486.contigs.RAST.CDS.850 or ERR1022486.contigs.RAST.CDS.1711 | -
CDP-diacylglycerol synthetase (n-C16:0) | CTP + proton + 1,2-dihexadecanoyl-sn-glycerol 3-phosphate -> CDP-1,2-dihexadecanoylglycerol + Diphosphate | cytosol | 2.7.7.41 | ERR1022486.contigs.RAST.CDS.2088 | -
Phosphatidylglycerol synthase (n-C16:0) | CDP-1,2-dihexadecanoylglycerol + Glycerol 3-phosphate -> CMP + proton + Phosphatidylglycerophosphate (dihexadecanoyl, n-C16:0) | cytosol | 2.7.8.5 | ERR1022486.contigs.RAST.CDS.237 or ERR1022486.contigs.RAST.CDS.921 | -
phosphatidylglycerol phosphate phosphatase (n-C16:0) | Water + Phosphatidylglycerophosphate (dihexadecanoyl, n-C16:0) -> Phosphatidylglycerol (dihexadecanoyl, n-C16:0) + hydrogenphosphate | cytosol | 3.1.3.27 | ERR1022486.contigs.RAST.CDS.280 | -
isotetradecanoyl-1-acylglycerol-3-phosphate O-acyltransferase | 1-isotetradecanoyl-sn-glycerol 3-phosphate (12-methyl-tridecanoyl, iso-C14) + fa1coa,Iso-C14:0 CoA Isotetradecanoyl-CoA -> Coenzyme A + proton + 1,2-diisotetradecanoyl-sn-glycerol 3-phosphate (12-methyl-tridecanoyl, iso-C14) | cytosol | 2.3.1.51 | ERR1022486.contigs.RAST.CDS.1711 or ERR1022486.contigs.RAST.CDS.850 | -
isotetradecanoyl-phosphatidate cytidylyltransferase | CTP + proton + 1,2-diisotetradecanoyl-sn-glycerol 3-phosphate (12-methyl-tridecanoyl, iso-C14) -> CDP-1,2-diisotetradecanoylglycerol (12-methyl-tridecanoyl, iso-C14) + Diphosphate | cytosol | 2.7.7.41 | ERR1022486.contigs.RAST.CDS.2088 | -
isotetradecanoyl-CDPdiacylglycerolsn-glycerol-3-phosphate 3-phosphatidyltransferase | CDP-1,2-diisotetradecanoylglycerol (12-methyl-tridecanoyl, iso-C14) + Glycerol 3-phosphate -> CMP + proton + Phosphatidylglycerophosphate (12-methyltridecanoyl, iso-C14) | cytosol | 2.7.8.5 | ERR1022486.contigs.RAST.CDS.921 or ERR1022486.contigs.RAST.CDS.237 | -
isotetradecanoyl-Phosphatidylglycerophosphate phosphohydrolase | Water + Phosphatidylglycerophosphate (12-methyltridecanoyl, iso-C14) -> Phosphatidylglycerol (12-methyltridecanoyl, iso-C14) + hydrogenphosphate | cytosol | 3.1.3.27 | ERR1022486.contigs.RAST.CDS.280 | -
isotetradecanoyl-glycerol-3-phosphate O-acyltransferase | Glycerol 3-phosphate + proton + fa1coa,Iso-C14:0 CoA Isotetradecanoyl-CoA -> 1-isotetradecanoyl-sn-glycerol 3-phosphate (12-methyl-tridecanoyl, iso-C14) + Coenzyme A | cytosol | 2.3.1.15 | ERR1022486.contigs.RAST.CDS.298 and ERR1022486.contigs.RAST.CDS.2217 | -
isopentadecanoyl-1-acylglycerol-3-phosphate O-acyltransferase | 1-isopentadecanoyl-sn-glycerol 3-phosphate (13-methyl-tetradecanoyl, iso-C15) + fa3coa,Iso-C15:0 CoA Isopentadecanoyl-CoA -> Coenzyme A + proton + 1,2-diisopentadecanoyl-sn-glycerol 3-phosphate (13-methyl-tetradecanoyl, iso-C15) | cytosol | 2.3.1.51 | ERR1022486.contigs.RAST.CDS.850 or ERR1022486.contigs.RAST.CDS.1711 | -
isopentadecanoyl-phosphatidate cytidylyltransferase | CTP + proton + 1,2-diisopentadecanoyl-sn-glycerol 3-phosphate (13-methyl-tetradecanoyl, iso-C15) -> CDP-1,2-diisopentadecanoylglycerol (13-methyl-tetradecanoyl, iso-C15) + Diphosphate | cytosol | 2.7.7.41 | ERR1022486.contigs.RAST.CDS.2088 | -
isopentadecanoyl-CDPdiacylglycerolsn-glycerol-3-phosphate 3-phosphatidyltransferase | CDP-1,2-diisopentadecanoylglycerol (13-methyl-tetradecanoyl, iso-C15) + Glycerol 3-phosphate -> CMP + proton + Phosphatidylglycerophosphate (13-methyltetradecanoyl, iso-C15) | cytosol | 2.7.8.5 | ERR1022486.contigs.RAST.CDS.237 or ERR1022486.contigs.RAST.CDS.921 | -
isopentadecanoyl-Phosphatidylglycerophosphate phosphohydrolase | Water + Phosphatidylglycerophosphate (13-methyltetradecanoyl, iso-C15) -> Phosphatidylglycerol (13-methyltetradecanoyl, iso-C15) + hydrogenphosphate | cytosol | 3.1.3.27 | ERR1022486.contigs.RAST.CDS.280 | -
isopentadecanoyl-glycerol-3-phosphate O-acyltransferase | Glycerol 3-phosphate + proton + fa3coa,Iso-C15:0 CoA Isopentadecanoyl-CoA -> 1-isopentadecanoyl-sn-glycerol 3-phosphate (13-methyl-tetradecanoyl, iso-C15) + Coenzyme A | cytosol | 2.3.1.15 | ERR1022486.contigs.RAST.CDS.2217 and ERR1022486.contigs.RAST.CDS.298 | -
isoheptadecanoyl-1-acylglycerol-3-phosphate O-acyltransferase | 1-isoheptadecanoyl-sn-glycerol 3-phosphate (15-methyl-hexadecanoyl, iso-C17) + fa11coa, Iso-C17:0 CoA Isoheptadecanoyl-CoA -> Coenzyme A + 1,2-diisoheptadecanoyl-sn-glycerol 3-phosphate (15-methyl-hexadecanoyl, iso-C17) | cytosol | 2.3.1.51 | ERR1022486.contigs.RAST.CDS.1711 or ERR1022486.contigs.RAST.CDS.850 | -
isoheptadecanoyl-phosphatidate cytidylyltransferase | CTP + proton + 1,2-diisoheptadecanoyl-sn-glycerol 3-phosphate (15-methyl-hexadecanoyl, iso-C17) -> CDP-1,2-diisoheptadecanoylglycerol (15-methyl-hexadecanoyl, iso-C17) + Diphosphate | cytosol | 2.7.7.41 | ERR1022486.contigs.RAST.CDS.2088 | -
isoheptadecanoyl-CDPdiacylglycerolsn-glycerol-3-phosphate 3-phosphatidyltransferase | CDP-1,2-diisoheptadecanoylglycerol (15-methyl-hexadecanoyl, iso-C17) + Glycerol 3-phosphate -> CMP + proton + Phosphatidylglycerophosphate (15-methyl-hexadecanoyl, iso-C17) | cytosol | 2.7.8.5 | ERR1022486.contigs.RAST.CDS.921 or ERR1022486.contigs.RAST.CDS.237 | -
isoheptadecanoyl-Phosphatidylglycerophosphate phosphohydrolase | Water + Phosphatidylglycerophosphate (15-methyl-hexadecanoyl, iso-C17) -> Phosphatidylglycerol (15-methyl-hexadecanoyl, iso-C17) + hydrogenphosphate | cytosol | 3.1.3.27 | ERR1022486.contigs.RAST.CDS.280 | -
isoheptadecanoyl-CDPdiacylglycerol-serine O-phosphatidyltransferase | CDP-1,2-diisoheptadecanoylglycerol (15-methyl-hexadecanoyl, iso-C17) + L-serine -> CMP + proton + Phosphatidylserine (15-methyl-hexadecanoyl, iso-C17) | cytosol | 2.7.8.8 | - | -
isoheptadecanoyl-phosphatidylserine decarboxylase | proton + Phosphatidylserine (15-methyl-hexadecanoyl, iso-C17) -> Carbon dioxide + Phosphatidylethanolamine (15-methyl-hexadecanoyl, iso-C17) | cytosol | 4.1.1.65 | - | -
isoheptadecanoyl-glycerol-3-phosphate O-acyltransferase | Glycerol 3-phosphate + fa11coa, Iso-C17:0 CoA Isoheptadecanoyl-CoA -> 1-isoheptadecanoyl-sn-glycerol 3-phosphate (15-methyl-hexadecanoyl, iso-C17) + Coenzyme A | cytosol | 2.3.1.15 | ERR1022486.contigs.RAST.CDS.298 and ERR1022486.contigs.RAST.CDS.2217 | -
isohexadecanoyl-1-acylglycerol-3-phosphate O-acyltransferase | 1-isohexadecanoyl-sn-glycerol 3-phosphate (14-methyl-pentadecanoyl, iso-C16) + fa6coa,Iso-C16:0 CoA Isohexadecanoyl-CoA -> Coenzyme A + proton + 1,2-diisohexadecanoyl-sn-glycerol 3-phosphate (14-methyl-pentadecanoyl, iso-C16) | cytosol | 2.3.1.51 | ERR1022486.contigs.RAST.CDS.1711 or ERR1022486.contigs.RAST.CDS.850 | -
isohexadecanoyl-phosphatidate cytidylyltransferase | CTP + proton + 1,2-diisohexadecanoyl-sn-glycerol 3-phosphate (14-methyl-pentadecanoyl, iso-C16) -> CDP-1,2-diisohexadecanoylglycerol (14-methyl-pentadecanoyl, iso-C16) + Diphosphate | cytosol | 2.7.7.41 | ERR1022486.contigs.RAST.CDS.2088 | -
isohexadecanoyl-CDPdiacylglycerolsn-glycerol-3-phosphate 3-phosphatidyltransferase | CDP-1,2-diisohexadecanoylglycerol (14-methyl-pentadecanoyl, iso-C16) + Glycerol 3-phosphate -> CMP + proton + Phosphatidylglycerophosphate (14-methylpentadecanoyl, iso-C16) | cytosol | 2.7.8.5 | ERR1022486.contigs.RAST.CDS.921 or ERR1022486.contigs.RAST.CDS.237 | -
isohexadecanoyl-Phosphatidylglycerophosphate phosphohydrolase | Water + Phosphatidylglycerophosphate (14-methylpentadecanoyl, iso-C16) -> Phosphatidylglycerol (14-methylpentadecanoyl, iso-C16) + hydrogenphosphate | cytosol | 3.1.3.27 | ERR1022486.contigs.RAST.CDS.280 | -
isohexadecanoyl-glycerol-3-phosphate O-acyltransferase | Glycerol 3-phosphate + proton + fa6coa,Iso-C16:0 CoA Isohexadecanoyl-CoA -> 1-isohexadecanoyl-sn-glycerol 3-phosphate (14-methyl-pentadecanoyl, iso-C16) + Coenzyme A | cytosol | 2.3.1.15 | ERR1022486.contigs.RAST.CDS.298 and ERR1022486.contigs.RAST.CDS.2217 | -
anteisopentadecanoyl-1-acylglycerol-3-phosphate O-acyltransferase | 1-anteisopentadecanoyl-sn-glycerol 3-phosphate (12-methyl-tetradecanoyl, anteiso-C15) + fa4coa,Anteiso-C15:0 CoA Anteisopentadecanoyl-CoA -> Coenzyme A + proton + 1,2-dianteisopentadecanoyl-sn-glycerol 3-phosphate (12-methyl-tetradecanoyl, anteiso-C15) | cytosol | 2.3.1.51 | ERR1022486.contigs.RAST.CDS.850 or ERR1022486.contigs.RAST.CDS.1711 | -
anteisopentadecanoyl-phosphatidate cytidylyltransferase | CTP + proton + 1,2-dianteisopentadecanoyl-sn-glycerol 3-phosphate (12-methyl-tetradecanoyl, anteiso-C15) -> CDP-1,2-dianteisopentadecanoylglycerol (12-methyl-tetradecanoyl, anteiso-C15) + Diphosphate | cytosol | 2.7.7.41 | ERR1022486.contigs.RAST.CDS.2088 | -
anteisopentadecanoyl-CDPdiacylglycerolsn-glycerol-3-phosphate 3-phosphatidyltransferase | CDP-1,2-dianteisopentadecanoylglycerol (12-methyl-tetradecanoyl, anteiso-C15) + Glycerol 3-phosphate -> CMP + proton + Phosphatidylglycerophosphate (12-methyl-tetradecanoyl, anteiso-C15) | cytosol | 2.7.8.5 | ERR1022486.contigs.RAST.CDS.237 or ERR1022486.contigs.RAST.CDS.921 | -
anteisopentadecanoyl-Phosphatidylglycerophosphate phosphohydrolase | Water + Phosphatidylglycerophosphate (12-methyl-tetradecanoyl, anteiso-C15) -> Phosphatidylglycerol (12-methyl-tetradecanoyl, anteiso-C15) + hydrogenphosphate | cytosol | 3.1.3.27 | ERR1022486.contigs.RAST.CDS.280 | -
anteisopentadecanoyl-glycerol-3-phosphate O-acyltransferase | fa4coa,Anteiso-C15:0 CoA Anteisopentadecanoyl-CoA + Glycerol 3-phosphate + proton -> 1-anteisopentadecanoyl-sn-glycerol 3-phosphate (12-methyl-tetradecanoyl, anteiso-C15) + Coenzyme A | cytosol | 2.3.1.15 | ERR1022486.contigs.RAST.CDS.298 and ERR1022486.contigs.RAST.CDS.2217 | -
anteisoheptadecanoyl-1-acylglycerol-3-phosphate O-acyltransferase | 1-anteisoheptadecanoyl-sn-glycerol 3-phosphate (14-methyl-hexadecanoyl, anteiso-C17) + fa12coa,Anteiso-C17:0 CoA Anteisoheptadecanoyl-CoA -> Coenzyme A + 1,2-dianteisoheptadecanoyl-sn-glycerol 3-phosphate (14-methyl-hexadecanoyl, anteiso-C17) | cytosol | 2.3.1.51 | ERR1022486.contigs.RAST.CDS.850 or ERR1022486.contigs.RAST.CDS.1711 | -
anteisoheptadecanoyl-phosphatidate cytidylyltransferase | CTP + proton + 1,2-dianteisoheptadecanoyl-sn-glycerol 3-phosphate (14-methyl-hexadecanoyl, anteiso-C17) -> CDP-1,2-dianteisoheptadecanoylglycerol (14-methyl-hexadecanoyl, anteiso-C17) + Diphosphate | cytosol | 2.7.7.41 | ERR1022486.contigs.RAST.CDS.2088 | -
anteisoheptadecanoyl-CDPdiacylglycerolsn-glycerol-3-phosphate 3-phosphatidyltransferase | CDP-1,2-dianteisoheptadecanoylglycerol (14-methyl-hexadecanoyl, anteiso-C17) + Glycerol 3-phosphate -> CMP + proton + Phosphatidylglycerophosphate (14-methyl-hexadecanoyl, anteiso-C17) | cytosol | 2.7.8.5 | ERR1022486.contigs.RAST.CDS.237 or ERR1022486.contigs.RAST.CDS.921 | -
anteisoheptadecanoyl-Phosphatidylglycerophosphate phosphohydrolase | Water + Phosphatidylglycerophosphate (14-methyl-hexadecanoyl, anteiso-C17) -> Phosphatidylglycerol (14-methyl-hexadecanoyl, anteiso-C17) + hydrogenphosphate | cytosol | 3.1.3.27 | ERR1022486.contigs.RAST.CDS.280 | -
anteisoheptadecanoyl-CDPdiacylglycerol-serine O-phosphatidyltransferase | CDP-1,2-dianteisoheptadecanoylglycerol (14-methyl-hexadecanoyl, anteiso-C17) + L-serine -> CMP + proton + Phosphatidylserine (14-methyl-hexadecanoyl, anteiso-C17) | cytosol | 2.7.8.8 | - | -
anteisoheptadecanoyl-phosphatidylserine decarboxylase | proton + Phosphatidylserine (14-methyl-hexadecanoyl, anteiso-C17) -> Carbon dioxide + Phosphatidylethanolamine (14-methyl-hexadecanoyl, anteiso-C17) | cytosol | 4.1.1.65 | - | -
anteisoheptadecanoyl-glycerol-3-phosphate O-acyltransferase | fa12coa,Anteiso-C17:0 CoA Anteisoheptadecanoyl-CoA + Glycerol 3-phosphate -> 1-anteisoheptadecanoyl-sn-glycerol 3-phosphate (14-methyl-hexadecanoyl, anteiso-C17) + Coenzyme A | cytosol | 2.3.1.15 | ERR1022486.contigs.RAST.CDS.298 and ERR1022486.contigs.RAST.CDS.2217 | -
diacylglycerol kinase (n-C12:0) | 1,2-Diacyl-sn-glycerol (didodecanoyl, n-C12:0) + ATP -> ADP + proton + 1,2-didodecanoyl-sn-glycerol 3-phosphate | cytosol | 2.7.1.107 | ERR1022486.contigs.RAST.CDS.416 | -
CDP-diacylglycerol synthetase (n-C12:0) | CTP + proton + 1,2-didodecanoyl-sn-glycerol 3-phosphate -> CDP-1,2-didodecanoylglycerol + Diphosphate | cytosol | 2.7.7.41 | ERR1022486.contigs.RAST.CDS.2088 | -
Phosphatidylglycerol synthase (n-C12:0) | CDP-1,2-didodecanoylglycerol + Glycerol 3-phosphate -> CMP + proton + Phosphatidylglycerophosphate (didodecanoyl, n-C12:0) | cytosol | 2.7.8.5 | ERR1022486.contigs.RAST.CDS.237 or ERR1022486.contigs.RAST.CDS.921 | -
phosphatidylglycerol phosphate phosphatase (n-C14:0) | Water + Phosphatidylglycerophosphate (didodecanoyl, n-C12:0) -> Phosphatidylglycerol (didodecanoyl, n-C12:0) + hydrogenphosphate | cytosol | 3.1.3.27 | ERR1022486.contigs.RAST.CDS.280 | -
diacylglycerol kinase (n-C14:0) | 1,2-Diacyl-sn-glycerol (ditetradecanoyl, n-C14:0) + ATP -> ADP + proton + 1,2-ditetradecanoyl-sn-glycerol 3-phosphate | cytosol | 2.7.1.107 | ERR1022486.contigs.RAST.CDS.416 | -
diacylglycerol kinase (n-C14:1) | 1,2-Diacyl-sn-glycerol (ditetradec-7-enoyl, n-C14:1) + ATP -> ADP + proton + 1,2-ditetradec-7-enoyl-sn-glycerol 3-phosphate | cytosol | 2.7.1.107 | ERR1022486.contigs.RAST.CDS.416 | -
CDP-diacylglycerol synthetase (n-C14:1) | CTP + proton + 1,2-ditetradec-7-enoyl-sn-glycerol 3-phosphate -> CDP-1,2-ditetradec-7-enoylglycerol + Diphosphate | cytosol | 2.7.7.41 | ERR1022486.contigs.RAST.CDS.2088 | -
Phosphatidylglycerol synthase (n-C14:1) | CDP-1,2-ditetradec-7-enoylglycerol + Glycerol 3-phosphate -> CMP + proton + Phosphatidylglycerophosphate (ditetradec-7-enoyl, n-C14:1) | cytosol | 2.7.8.5 | ERR1022486.contigs.RAST.CDS.237 or ERR1022486.contigs.RAST.CDS.921 | -
phosphatidylglycerol phosphate phosphatase (n-C14:1) | Water + Phosphatidylglycerophosphate (ditetradec-7-enoyl, n-C14:1) -> Phosphatidylglycerol (ditetradec-7-enoyl, n-C14:1) + hydrogenphosphate | cytosol | 3.1.3.27 | ERR1022486.contigs.RAST.CDS.280 | -
diacylglycerol kinase (n-C16:0) | 1,2-Diacyl-sn-glycerol (dihexadecanoyl, n-C16:0) + ATP -> ADP + proton + 1,2-dihexadecanoyl-sn-glycerol 3-phosphate | cytosol | 2.7.1.107 | ERR1022486.contigs.RAST.CDS.416 | -
diacylglycerol kinase (n-C16:1) | 1,2-Diacyl-sn-glycerol (dihexadec-9-enoyl, n-C16:1) + ATP -> ADP + proton + 1,2-dihexadec-9-enoyl-sn-glycerol 3-phosphate | cytosol | 2.7.1.107 | ERR1022486.contigs.RAST.CDS.416 | -
CDP-diacylglycerol synthetase (n-C16:1) | CTP + proton + 1,2-dihexadec-9-enoyl-sn-glycerol 3-phosphate -> CDP-1,2-dihexadec-9-enoylglycerol + Diphosphate | cytosol | 2.7.7.41 | ERR1022486.contigs.RAST.CDS.2088 | -
Phosphatidylglycerol synthase (n-C16:1) | CDP-1,2-dihexadec-9-enoylglycerol + Glycerol 3-phosphate -> CMP + proton + Phosphatidylglycerophosphate (dihexadec-9-enoyl, n-C16:1) | cytosol | 2.7.8.5 | ERR1022486.contigs.RAST.CDS.237 or ERR1022486.contigs.RAST.CDS.921 | -
phosphatidylglycerol phosphate phosphatase (n-C16:1) | Water + Phosphatidylglycerophosphate (dihexadec-9-enoyl, n-C16:1) -> Phosphatidylglycerol (dihexadec-9-enoyl, n-C16:1) + hydrogenphosphate | cytosol | 3.1.3.27 | ERR1022486.contigs.RAST.CDS.280 | -
diacylglycerol kinase (n-C18:0) | 1,2-Diacyl-sn-glycerol (dioctadecanoyl, n-C18:0) + ATP -> ADP + proton + 1,2-dioctadecanoyl-sn-glycerol 3-phosphate | cytosol | 2.7.1.107 | ERR1022486.contigs.RAST.CDS.416 | -
diacylglycerol kinase (n-C18:1) | 1,2-Diacyl-sn-glycerol (dioctadec-11-enoyl, n-C18:1) + ATP -> ADP + proton + 1,2-dioctadec-11-enoyl-sn-glycerol 3-phosphate | cytosol | 2.7.1.107 | ERR1022486.contigs.RAST.CDS.416 | -
CDP-diacylglycerol synthetase (n-C18:1) | CTP + proton + 1,2-dioctadec-11-enoyl-sn-glycerol 3-phosphate -> CDP-1,2-dioctadec-11-enoylglycerol + Diphosphate | cytosol | 2.7.7.41 | ERR1022486.contigs.RAST.CDS.2088 | -
Phosphatidylglycerol synthase (n-C18:1) | CDP-1,2-dioctadec-11-enoylglycerol + Glycerol 3-phosphate -> CMP + proton + Phosphatidylglycerophosphate (dioctadec-11-enoyl, n-C18:1) | cytosol | 2.7.8.5 | ERR1022486.contigs.RAST.CDS.237 or ERR1022486.contigs.RAST.CDS.921 | -
phosphatidylglycerol phosphate phosphatase (n-C18:1) | Water + Phosphatidylglycerophosphate (dioctadec-11-enoyl, n-C18:1) -> Phosphatidylglycerol (dioctadec-11-enoyl, n-C18:1) + hydrogenphosphate | cytosol | 3.1.3.27 | ERR1022486.contigs.RAST.CDS.280 | -
glycerol-3-phosphate acyltransferase (C12:0) | Dodecanoyl-ACP (n-C12:0ACP) + Glycerol 3-phosphate -> 1-acyl-sn-glycerol 3-phosphate(2-) + acyl carrier protein | cytosol | 2.3.1.15 | ERR1022486.contigs.RAST.CDS.298 and ERR1022486.contigs.RAST.CDS.2217 | -
1-tetradecanoyl-sn-glycerol 3-phosphate O-acyltransferase (n-C12:0) | 1-acyl-sn-glycerol 3-phosphate(2-) + Dodecanoyl-ACP (n-C12:0ACP) -> acyl carrier protein + 1,2-didodecanoyl-sn-glycerol 3-phosphate | cytosol | 2.3.1.51 | ERR1022486.contigs.RAST.CDS.850 or ERR1022486.contigs.RAST.CDS.1711 | -
glycerol-3-phosphate acyltransferase (C14:0) | Glycerol 3-phosphate + Myristoyl-ACP (n-C14:0ACP) -> 1-tetradecanoyl-sn-glycerol 3-phosphate + acyl carrier protein | cytosol | 2.3.1.15 | ERR1022486.contigs.RAST.CDS.298 and ERR1022486.contigs.RAST.CDS.2217 | -
1-tetradecanoyl-sn-glycerol 3-phosphate O-acyltransferase (n-C14:0) | 1-tetradecanoyl-sn-glycerol 3-phosphate + Myristoyl-ACP (n-C14:0ACP) -> acyl carrier protein + 1,2-ditetradecanoyl-sn-glycerol 3-phosphate | cytosol | 2.3.1.51 | ERR1022486.contigs.RAST.CDS.1711 or ERR1022486.contigs.RAST.CDS.850 | -
glycerol-3-phosphate acyltransferase (C14:1) | Glycerol 3-phosphate + cis-tetradec-7-enoyl-[acyl-carrier protein] (n-C14:1) -> 1-tetradec-7-enoyl-sn-glycerol 3-phosphate + acyl carrier protein | cytosol | 2.3.1.15 | ERR1022486.contigs.RAST.CDS.298 and ERR1022486.contigs.RAST.CDS.2217 | -
1-tetradec-7-enoyl-sn-glycerol 3-phosphate O-acyltransferase (n-C14:1) | 1-tetradec-7-enoyl-sn-glycerol 3-phosphate + cis-tetradec-7-enoyl-[acyl-carrier protein] (n-C14:1) -> acyl carrier protein + 1,2-ditetradec-7-enoyl-sn-glycerol 3-phosphate | cytosol | 2.3.1.51 | ERR1022486.contigs.RAST.CDS.850 or ERR1022486.contigs.RAST.CDS.1711 | -
glycerol-3-phosphate acyltransferase (C16:0) | Glycerol 3-phosphate + Palmitoyl-ACP (n-C16:0ACP) -> 1-hexadecanoyl-sn-glycerol 3-phosphate + acyl carrier protein | cytosol | 2.3.1.15 | ERR1022486.contigs.RAST.CDS.2217 and ERR1022486.contigs.RAST.CDS.298 | -
1-hexadecanoyl-sn-glycerol 3-phosphate O-acyltransferase (n-C16:0) | 1-hexadecanoyl-sn-glycerol 3-phosphate + Palmitoyl-ACP (n-C16:0ACP) -> acyl carrier protein + 1,2-dihexadecanoyl-sn-glycerol 3-phosphate | cytosol | 2.3.1.51 | ERR1022486.contigs.RAST.CDS.1711 or ERR1022486.contigs.RAST.CDS.850 | -
glycerol-3-phosphate acyltransferase (C16:1) | Glycerol 3-phosphate + cis-hexadec-9-enoyl-[acyl-carrier protein] (n-C16:1) -> 1-hexadec-9-enoyl-sn-glycerol 3-phosphate + acyl carrier protein | cytosol | 2.3.1.15 | ERR1022486.contigs.RAST.CDS.298 and ERR1022486.contigs.RAST.CDS.2217 | -
1-hexadec-7-enoyl-sn-glycerol 3-phosphate O-acyltransferase (n-C16:1) | 1-hexadec-9-enoyl-sn-glycerol 3-phosphate + cis-hexadec-9-enoyl-[acyl-carrier protein] (n-C16:1) -> acyl carrier protein + 1,2-dihexadec-9-enoyl-sn-glycerol 3-phosphate | cytosol | 2.3.1.51 | ERR1022486.contigs.RAST.CDS.1711 or ERR1022486.contigs.RAST.CDS.850 | -
glycerol-3-phosphate acyltransferase (C18:0) | Glycerol 3-phosphate + Octadecanoyl-ACP (n-C18:0ACP) -> 1-octadecanoyl-sn-glycerol 3-phosphate + acyl carrier protein | cytosol | 2.3.1.15 | ERR1022486.contigs.RAST.CDS.298 and ERR1022486.contigs.RAST.CDS.2217 | -
1-octadecanoyl-sn-glycerol 3-phosphate O-acyltransferase (n-C18:0) | 1-octadecanoyl-sn-glycerol 3-phosphate + Octadecanoyl-ACP (n-C18:0ACP) -> acyl carrier protein + 1,2-dioctadecanoyl-sn-glycerol 3-phosphate | cytosol | 2.3.1.51 | ERR1022486.contigs.RAST.CDS.850 or ERR1022486.contigs.RAST.CDS.1711 | -
glycerol-3-phosphate acyltransferase (C18:1) | Glycerol 3-phosphate + cis-octadec-11-enoyl-[acyl-carrier protein] (n-C18:1) -> 1-octadec-11-enoyl-sn-glycerol 3-phosphate + acyl carrier protein | cytosol | 2.3.1.15 | ERR1022486.contigs.RAST.CDS.2217 and ERR1022486.contigs.RAST.CDS.298 | -
1-octadec-7-enoyl-sn-glycerol 3-phosphate O-acyltransferase (n-C18:1) | 1-octadec-11-enoyl-sn-glycerol 3-phosphate + cis-octadec-11-enoyl-[acyl-carrier protein] (n-C18:1) -> acyl carrier protein + 1,2-dioctadec-11-enoyl-sn-glycerol 3-phosphate | cytosol | 2.3.1.51 | ERR1022486.contigs.RAST.CDS.850 or ERR1022486.contigs.RAST.CDS.1711 | -
glycerol-3-phosphate cytidylyltransferase | CTP + Glycerol 3-phosphate + proton -> CDPglycerol + Diphosphate | cytosol | 2.7.7.39 | ERR1022486.contigs.RAST.CDS.1282 | -
Glycerol-3-Phosphate Dehydrogenase (NAD) | Glycerol 3-phosphate + Nicotinamide adenine dinucleotide <-> Dihydroxyacetone phosphate + proton + Nicotinamide adenine dinucleotide - reduced | cytosol | 1.1.1.94 | ERR1022486.contigs.RAST.CDS.876 | -
glycerol-3-phosphate dehydrogenase (NADP) | Glycerol 3-phosphate + Nicotinamide adenine dinucleotide phosphate -> Dihydroxyacetone phosphate + proton + Nicotinamide adenine dinucleotide phosphate - reduced | cytosol | 1.1.1.94 | ERR1022486.contigs.RAST.CDS.876 | -
anteisoheptadecanoyl-Diacylglycerol kinase | 1,2-Dianteisoheptadecanoyl-sn-glycerol + ATP -> ADP + proton + 1,2-dianteisoheptadecanoyl-sn-glycerol 3-phosphate (14-methyl-hexadecanoyl, anteiso-C17) | cytosol | 2.7.1.107 | ERR1022486.contigs.RAST.CDS.416 | -
anteisopentadecanoyl-Diacylglycerol kinase | 1,2-Dianteisopentadecanoyl-sn-glycerol + ATP -> ADP + proton + 1,2-dianteisopentadecanoyl-sn-glycerol 3-phosphate (12-methyl-tetradecanoyl, anteiso-C15) | cytosol | 2.7.1.107 | ERR1022486.contigs.RAST.CDS.416 | -
isoheptadecanoyl-Diacylglycerol kinase | 1,2-Diisoheptadecanoyl-sn-glycerol + ATP -> ADP + proton + 1,2-diisoheptadecanoyl-sn-glycerol 3-phosphate (15-methyl-hexadecanoyl, iso-C17) | cytosol | 2.7.1.107 | ERR1022486.contigs.RAST.CDS.416 | -
isohexadecanoyl-Diacylglycerol kinase | 1,2-Diisohexadecanoyl-sn-glycerol + ATP -> ADP + proton + 1,2-diisohexadecanoyl-sn-glycerol 3-phosphate (14-methyl-pentadecanoyl, iso-C16) | cytosol | 2.7.1.107 | ERR1022486.contigs.RAST.CDS.416 | -
isopentadecanoyl-Diacylglycerol kinase | 1,2-Diisopentadecanoyl-sn-glycerol + ATP -> ADP + proton + 1,2-diisopentadecanoyl-sn-glycerol 3-phosphate (13-methyl-tetradecanoyl, iso-C15) | cytosol | 2.7.1.107 | ERR1022486.contigs.RAST.CDS.416 | -
isotetradecanoyl-Diacylglycerol kinase | 1,2-Diisotetradecanoyl-sn-glycerol + ATP -> ADP + proton + 1,2-diisotetradecanoyl-sn-glycerol 3-phosphate (12-methyl-tridecanoyl, iso-C14) | cytosol | 2.7.1.107 | ERR1022486.contigs.RAST.CDS.416 | -

Genes: ERR1022486.contigs.RAST.CDS.589, ERR1022486.contigs.RAST.CDS.850, ERR1022486.contigs.RAST.CDS.1711, ERR1022486.contigs.RAST.CDS.1657, ERR1022486.contigs.RAST.CDS.416, ERR1022486.contigs.RAST.CDS.2088, ERR1022486.contigs.RAST.CDS.298, ERR1022486.contigs.RAST.CDS.2217, ERR1022486.contigs.RAST.CDS.1282, ERR1022486.contigs.RAST.CDS.876, ERR1022486.contigs.RAST.CDS.760, ERR1022486.contigs.RAST.CDS.280, ERR1022486.contigs.RAST.CDS.237, ERR1022486.contigs.RAST.CDS.921

Subsystem: Glycerophospholipid metabolism